Pathway: Glycerophospholipid metabolism - Desulfobacca acetoxidans
KEGG pathway dao00564
Organism: Desulfobacca acetoxidans (Prokaryotes > Bacteria > Thermodesulfobacteriota > Desulfobacca)
Genes are placed on KEGG's reference pathway by orthology. The organism may not use every step.
Only part of this genome's gene assignments is listed here.
Class: Metabolism > Lipid metabolism

Phosphatidylcholine (PC) biosynthesis, PE => PC (module M00091, complete in this genome)
Step 1: Phosphatidylethanolamine => Phosphatidyl-N-methylethanolamine. S-Adenosyl-L-methionine + Phosphatidylethanolamine <=> S-Adenosyl-L-homocysteine + Phosphatidyl-N-methylethanolamine (R02056, EC 2.1.1.17). Catalysed by phosphatidylethanolamine/phosphatidyl-N-methylethanolamine N-methyltransferase: Desac_0447.
Step 2: Phosphatidyl-N-methylethanolamine => Phosphatidyl-N-dimethylethanolamine. S-Adenosyl-L-methionine + Phosphatidyl-N-methylethanolamine <=> S-Adenosyl-L-homocysteine + Phosphatidyl-N-dimethylethanolamine (R03424, EC 2.1.1.71). Catalysed by phosphatidylethanolamine/phosphatidyl-N-methylethanolamine N-methyltransferase: Desac_0447.
Step 3: Phosphatidyl-N-dimethylethanolamine => Phosphatidylcholine. S-Adenosyl-L-methionine + Phosphatidyl-N-dimethylethanolamine <=> S-Adenosyl-L-homocysteine + Phosphatidylcholine (R01320, EC 2.1.1.71). Catalysed by phosphatidylethanolamine/phosphatidyl-N-methylethanolamine N-methyltransferase: Desac_0447.

Phosphatidylethanolamine (PE) biosynthesis, PA => PS => PE (module M00093, complete in this genome)
Step 1: Phosphatidate => CDP-diacylglycerol. CTP + Phosphatidate <=> Diphosphate + CDP-diacylglycerol (R01799, EC 2.7.7.41). Catalysed by phosphatidate cytidylyltransferase: Desac_2912.
Step 2: CDP-diacylglycerol => Phosphatidylserine. CDP-diacylglycerol + L-Serine <=> CMP + Phosphatidylserine (R01800, EC 2.7.8.8). Catalysed by CDP-diacylglycerol---serine O-phosphatidyltransferase: Desac_2527.
Step 3: Phosphatidylserine => Phosphatidylethanolamine. Phosphatidylserine <=> Phosphatidylethanolamine + CO2 (R02055, EC 4.1.1.65). Catalysed by phosphatidylserine decarboxylase: Desac_0199, Desac_2528.

Further reactions
- Diacylglycerylhomoserine => Diacylglyceryl-N,N,N-trimethylhomoserine. Diacylglycerylhomoserine + 3 S-Adenosyl-L-methionine <=> Diacylglyceryl-N,N,N-trimethylhomoserine + 3 S-Adenosyl-L-homocysteine (R09073). Catalysed by S-adenosylmethionine-diacylgycerolhomoserine-N-methlytransferase: Desac_0210.
- sn-Glycero-3-phosphocholine => sn-Glycerol 3-phosphate + Choline. sn-Glycero-3-phosphocholine + H2O <=> Choline + sn-Glycerol 3-phosphate (R01030, EC 3.1.4.46). Catalysed by glycerophosphoryl diester phosphodiesterase: Desac_1530.
- sn-Glycerol 3-phosphate <=> Glycerone phosphate. sn-Glycerol 3-phosphate + NAD+ <=> Glycerone phosphate + NADH + H+ (R00842, EC 1.1.1.94). Catalysed by glycerol-3-phosphate dehydrogenase (NAD(P)+): Desac_1520.
- 1-Acyl-sn-glycerol 3-phosphate => Phosphatidate. Phosphatidate + CoA <=> 1-Acyl-sn-glycerol 3-phosphate + Acyl-CoA (R02241, EC 2.3.1.51). Catalysed by 1-acyl-sn-glycerol-3-phosphate acyltransferase: Desac_0811, Desac_2276.
- sn-Glycerol 3-phosphate <=> Glycerone phosphate. sn-Glycerol 3-phosphate + NADP+ <=> Glycerone phosphate + NADPH + H+ (R00844, EC 1.1.1.94). Catalysed by glycerol-3-phosphate dehydrogenase (NAD(P)+): Desac_1520.
- sn-Glycerol 3-phosphate => 1-Acyl-sn-glycerol 3-phosphate. sn-Glycerol 3-phosphate + Acyl-CoA <=> 1-Acyl-sn-glycerol 3-phosphate + CoA (R00851, EC 2.3.1.15). Catalysed by glycerol-3-phosphate O-acyltransferase: Desac_1025.
- sn-Glycerol 3-phosphate => 1-Acyl-sn-glycerol 3-phosphate. Acyl phosphate + sn-Glycerol 3-phosphate <=> 1-Acyl-sn-glycerol 3-phosphate + Orthophosphate (R12241, EC 2.3.1.275). Catalysed by acyl phosphate:glycerol-3-phosphate acyltransferase: Desac_0279.
- sn-Glycero-3-phosphoethanolamine => Ethanolamine + sn-Glycerol 3-phosphate. sn-Glycero-3-phosphoethanolamine + H2O <=> Ethanolamine + sn-Glycerol 3-phosphate (R01470, EC 3.1.4.46). Catalysed by glycerophosphoryl diester phosphodiesterase: Desac_1530.
- CDP-diacylglycerol => Phosphatidylglycerophosphate. CDP-diacylglycerol + sn-Glycerol 3-phosphate <=> CMP + Phosphatidylglycerophosphate (R01801, EC 2.7.8.5). Catalysed by CDP-diacylglycerol---glycerol-3-phosphate 3-phosphatidyltransferase: Desac_0715, Desac_2498.
- Phosphatidylglycerophosphate => Phosphatidylglycerol. Phosphatidylglycerophosphate + H2O <=> Phosphatidylglycerol + Orthophosphate (R02029, EC 3.1.3.27). Catalysed by phosphatidylglycerophosphatase A: Desac_2764.
- CDP-diacylglycerol + Phosphatidylglycerol => Cardiolipin. Phosphatidylglycerol + CDP-diacylglycerol <=> Cardiolipin + CMP (R02030, EC 2.7.8.41). Catalysed by cardiolipin synthase (CMP-forming): Desac_1151.

Modules complete in this genome
- Phosphatidylcholine (PC) biosynthesis, PE => PC (M00091)
- Phosphatidylethanolamine (PE) biosynthesis, PA => PS => PE (M00093)
